One subsystem of Gut microbiome atlas model msp_1010, a genome-scale metabolic model of unclassified Lachnospiraceae (metagenomic species pangenome msp_1010): 45 reactions.
The model file names no subsystems; reactions are grouped by the subsystem or pathway that their identifiers have in BiGG, VMH, KEGG or MetaCyc, so a group may be only a fragment of its pathway.

- H2O + CMP => Phosphate + H+ + Cytidine in the cytosol. Cytidine-5'-monophosphate phosphohydrolase (EC 3.1.3.5, 3.1.3.5), no gene assigned.
- ATP + Cytidine => ADP + CMP in the cytosol. ATP:cytidine 5'-phosphotransferase (EC 2.7.1.48), no gene assigned.
- UTP + Cytidine => UDP + CMP in the cytosol. UTP:cytidine 5'-phosphotransferase (EC 2.7.1.48), no gene assigned.
- GTP + Cytidine => GDP + CMP in the cytosol. GTP:cytidine 5'-phosphotransferase (EC 2.7.1.48), no gene assigned.
- ITP + Cytidine => CMP + IDP in the cytosol. ITP:cytidine 5'-phosphotransferase (EC 2.7.1.48), no gene assigned.
- H2O + H+ + Cytidine => NH3 + Uridine in the cytosol. Cytidine aminohydrolase (EC 3.5.4.5), no gene assigned.
- ATP + Uridine => ADP + UMP in the cytosol. ATP:uridine 5'-phosphotransferase (EC 2.7.1.48), no gene assigned.
- ATP + UMP <=> ADP + UDP in the cytosol. ATP:nucleoside-phosphate phosphotransferase (EC 2.7.4.4, 2.7.4.14, 2.7.4.22, 2.7.4.-), no gene assigned.
- H2O + UMP => Phosphate + H+ + Uridine in the cytosol. Uridine 5'-monophosphate phosphohydrolase (EC 3.1.3.5, 3.1.3.5), no gene assigned.
- UTP + Uridine => UDP + UMP in the cytosol. UTP:uridine 5'-phosphotransferase (EC 2.7.1.48), no gene assigned.
- H+ + Orotidylic acid <=> CO2 + UMP in the cytosol. Orotidine-5'-phosphate carboxy-lyase (EC 4.1.1.23), no gene assigned.
- GTP + Uridine => GDP + UMP in the cytosol. GTP:uridine 5'-phosphotransferase (EC 2.7.1.48), no gene assigned.
- ITP + Uridine => IDP + UMP in the cytosol. ITP:uridine 5'-phosphotransferase (EC 2.7.1.48), no gene assigned.
- Phosphate + H+ + Uridine <=> Uracil + Ribose 1-phosphate in the cytosol. Uridine:orthophosphate ribosyltransferase (EC 2.4.2.2, 2.4.2.3), no gene assigned.
- Uracil + PRPP => PPi + UMP in the cytosol. UMP:pyrophosphate phosphoribosyltransferase (EC 2.4.2.9), no gene assigned.
- Phosphate + H+ + Deoxyuridine <=> Uracil + deoxyribose-1-phosphate in the cytosol. deoxyuridine:orthophosphate 2-deoxy-D-ribosyltransferase (EC 2.4.2.1, 2.4.2.4, 2.4.2.23, 2.4.2.2), no gene assigned.
- Phosphate + H+ + Thymidine <=> Thymine + deoxyribose-1-phosphate in the cytosol. Thymidine:orthophosphate deoxyribosyltransferase (EC 2.4.2.4), no gene assigned.
- Phosphate + H+ + Cytidine <=> Cytosine + Ribose 1-phosphate in the cytosol. Cytidine:orthophosphate alpha-D-ribosyltransferase (EC 2.4.2.2), no gene assigned.
- dGTP + Uridine => UMP + dGDP in the cytosol. dGTP:uridine 5'-phosphotransferase (EC 2.7.1.48), no gene assigned.
- Uridine + dUTP => UMP + dUDP in the cytosol. dUTP:uridine 5'-phosphotransferase (EC 2.7.1.48), no gene assigned.
- ATP + dUMP <=> ADP + dUDP in the cytosol. ATP:dTMP phosphotransferase (EC 2.7.4.4, 2.7.4.9), no gene assigned.
- dGTP + Cytidine => CMP + dGDP in the cytosol. dGTP:cytidine 5'-phosphotransferase (EC 2.7.1.48), no gene assigned.
- dUTP + Cytidine => CMP + dUDP in the cytosol. dUTP:cytidine 5'-phosphotransferase (EC 2.7.1.48), no gene assigned.
- ATP + CMP <=> ADP + CDP in the cytosol. ATP:CMP phosphotransferase (EC 2.7.4.14), no gene assigned.
- H2O + 2 ATP + L-Glutamine + H2CO3 => 2 ADP + Phosphate + L-Glutamate + H+ + Carbamoylphosphate in the cytosol. Carbon-dioxide:L-glutamine amido-ligase (ADP-forming, (EC 6.3.5.5), no gene assigned.
- L-Aspartate + Carbamoylphosphate => Phosphate + 2 H+ + N-Carbamoyl-L-aspartate in the cytosol. Carbamoyl-phosphate:L-aspartate carbamoyltransferase (EC 2.1.3.2), no gene assigned.
- H2O + S-Dihydroorotate <=> H+ + N-Carbamoyl-L-aspartate in the cytosol. (S)-Dihydroorotate amidohydrolase (EC 3.5.2.3), no gene assigned.
- H2O + 2 H+ + 3-Ureidopropanoate => CO2 + NH3 + beta-Alanine in the cytosol. N-Carbamoyl-beta-alanine amidohydrolase (EC 3.5.1.6), no gene assigned.
- H2O + UppppU => UTP + UMP in the cytosol. P1,P4-Bis(5'-nucleosyl)-tetraphosphate nucleotidohydrolase (EC 3.6.1.17), no gene assigned.
- ATP + NH3 + UTP <=> ADP + Phosphate + CTP + 2 H+ in the cytosol. UTP:ammonia ligase(ADP-forming) (EC 6.3.4.2), no gene assigned.
- H2O + ATP + L-Glutamine + UTP => ADP + Phosphate + L-Glutamate + CTP + 2 H+ in the cytosol. UTP:ammonia ligase(ADP-forming) (EC 6.3.4.2), no gene assigned.
- UTP + trdrd => H2O + dUTP + trdox in the cytosol. Ribonucleotide reductase: UTP (EC 1.17.4.2), no gene assigned.
- H2O + dUTP => PPi + dUMP in the cytosol. dUTP nucleotidohydrolase (EC 3.6.1.19, 3.6.1.23), no gene assigned.
- H2O + dUMP => Phosphate + H+ + Deoxyuridine in the cytosol. 5'-nucleotidase (dUMP) (EC 3.1.3.5, 3.1.3.5), no gene assigned.
- ATP + Deoxyuridine => ADP + dUMP in the cytosol. ATP:deoxyuridine 5'-phosphotransferase (EC 2.7.1.21), no gene assigned.
- NADH + H+ + Orotate => NAD + S-Dihydroorotate in the cytosol. (S)-Dihydroorotate:(acceptor) oxidoreductase (EC 1.3.1.14, 1.3.99.11, 1.3.3.2), no gene assigned.
- PRPP + Orotate => PPi + Orotidylic acid in the cytosol. Orotidine-5'-phosphate:pyrophosphate phosphoribosyltransferase (EC 2.4.2.10), no gene assigned.
- ATP + dTMP <=> ADP + dTDP in the cytosol. ATP:dTMP phosphotransferase (EC 2.7.4.12, 2.7.4.9), no gene assigned.
- H2O + H+ + Deoxycytidine => NH3 + Deoxyuridine in the cytosol. Deoxycytidine aminohydrolase (EC 3.5.4.14, 3.5.4.5), no gene assigned.
- H2O + 2',3'-Cyclic UMP => 3'-UMP in the cytosol. 2',3'-Cyclic UMP 3'-nucleotidohydrolase (EC 3.1.4.16), no gene assigned.
- H2O + 3'-UMP => Phosphate + H+ + Uridine in the cytosol. Uridine 3'-monophosphate phosphohydrolase (EC 3.1.3.6), no gene assigned.
- H2O + 2',3'-Cyclic CMP => 3'-CMP in the cytosol. 2',3'-Cyclic CMP 3'-nucleotidohydrolase (EC 3.1.4.16), no gene assigned.
- H2O + 3'-CMP => Phosphate + H+ + Cytidine in the cytosol. Cytidine 3'-phosphate phosphohydrolase (EC 3.1.3.6), no gene assigned.
- H2O + 2 H+ + 3-Ureidoisobutyrate => CO2 + NH3 + 3-Aminoisobutanoate in the cytosol. 3-Ureidoisobutyrate amidohydrolase (EC 3.5.1.6), no gene assigned.
- NADP + trdrd => NADPH + H+ + trdox in the cytosol. TRDR (EC 1.6.4.5, 1.8.1.9), no gene assigned.

Subsystem: Pyrimidine metabolism